Organism: Mytilus galloprovincialis. Proteins placed by automatic annotation (unreviewed entries).

Member: glycine hydroxymethyltransferase (EC 2.1.2.1). Genes: MGAL_10B048734 (A0A8B6GKD8)
  (6R)-5,10-methylene-5,6,7,8-tetrahydrofolate + glycine + H2O = (6S)-5,6,7,8-tetrahydrofolate + L-serine [RHEA:15481]
Member: methenyltetrahydrofolate cyclohydrolase (EC 3.5.4.9); formate--tetrahydrofolate ligase (EC 6.3.4.3). Genes: MGAL_10B025990 (A0A8B6GBK5)
  (6R)-5,10-methenyltetrahydrofolate + H2O = (6R)-10-formyltetrahydrofolate + H(+) [RHEA:23700]
  (6S)-5,6,7,8-tetrahydrofolate + formate + ATP = (6R)-10-formyltetrahydrofolate + ADP + phosphate [RHEA:20221]
Other members. Genes: MGAL_10B012135 (A0A8B6D5N5), MGAL_10B065489 (A0A8B6D9L9)

Pathway: tetrahydrofolate interconversion (one-carbon metabolism) in Mytilus galloprovincialis.
